# Ubiquinone and other terpenoid-quinone biosynthesis - Haloarcula taiwanensis
KEGG pathway hta00130
Organism: Haloarcula taiwanensis (Prokaryotes > Archaea > Methanobacteriota > Haloarcula)
The steps and any description are KEGG's general ones. This genome's genes are matched to them by orthology.
Class: Metabolism > Metabolism of cofactors and vitamins

[Menaquinone biosynthesis, chorismate (+ polyprenyl-PP) => menaquinol (module M00116, partly present)]
Step 1: Chorismate <=> Isochorismate (R01717, EC 5.4.4.2). Catalysed by menaquinone-specific isochorismate synthase: BVU17_07170.
Step 2: Isochorismate => 2-Succinyl-5-enolpyruvyl-6-hydroxy-3-cyclohexene-1-carboxylate. Isochorismate + 2-Oxoglutarate <=> 2-Succinyl-5-enolpyruvyl-6-hydroxy-3-cyclohexene-1-carboxylate + CO2 (R08165, EC 2.2.1.9). Catalysed by 2-succinyl-5-enolpyruvyl-6-hydroxy-3-cyclohexene-1-carboxylate synthase: BVU17_07175.
Step 3: 2-Succinyl-5-enolpyruvyl-6-hydroxy-3-cyclohexene-1-carboxylate => (1R,6R)-6-Hydroxy-2-succinylcyclohexa-2,4-diene-1-carboxylate. Reaction R08166. No gene is listed for this step.
Step 4: (1R,6R)-6-Hydroxy-2-succinylcyclohexa-2,4-diene-1-carboxylate => 2-Succinylbenzoate. 2-Succinylbenzoate + H2O <=> (1R,6R)-6-Hydroxy-2-succinylcyclohexa-2,4-diene-1-carboxylate (R04031, EC 4.2.1.113). Catalysed by o-succinylbenzoate synthase: BVU17_07210.
Step 5: 2-Succinylbenzoate => 2-Succinylbenzoyl-CoA. ATP + 2-Succinylbenzoate + CoA <=> AMP + Diphosphate + 2-Succinylbenzoyl-CoA (R04030, EC 6.2.1.26). Catalysed by o-succinylbenzoate---CoA ligase: BVU17_07205.
Step 6: 2-Succinylbenzoyl-CoA <=> 1,4-Dihydroxy-2-naphthoyl-CoA. 2-Succinylbenzoyl-CoA <=> 1,4-Dihydroxy-2-naphthoyl-CoA + H2O (R07263, EC 4.1.3.36). Catalysed by naphthoate synthase: BVU17_07190.
Step 7: 1,4-Dihydroxy-2-naphthoyl-CoA => 1,4-Dihydroxy-2-naphthoate. Reaction R07262. No gene is listed for this step.
Step 8: 1,4-Dihydroxy-2-naphthoate + all-trans-Polyprenyl diphosphate => Demethylmenaquinol. all-trans-Polyprenyl diphosphate + 1,4-Dihydroxy-2-naphthoate <=> Demethylmenaquinol + Diphosphate + CO2 (R10757, EC 2.5.1.74). Catalysed by 1,4-dihydroxy-2-naphthoate polyprenyltransferase: BVU17_07215.
Step 9: Demethylmenaquinol => Menaquinol. Reaction R09736. No gene is listed for this step.
